# Nitrogen metabolism - Candidatus Odyssella acanthamoebae
KEGG pathway paca00910
Organism: Candidatus Odyssella acanthamoebae (Prokaryotes > Bacteria > Alphaproteobacteria > Odyssella)
The steps and any description are KEGG's general ones. This genome's genes are matched to them by orthology.
Class: Metabolism > Energy metabolism

Reactions:
- Ammonia => L-Glutamine. ATP + L-Glutamate + Ammonia <=> ADP + Orthophosphate + L-Glutamine (R00253, EC 6.3.1.2). Catalysed by glutamine synthetase: glnA (ID47_06305).
- CO2 => HCO3-. HCO3- + H+ <=> CO2 + H2O (R10092, EC 4.2.1.1). Catalysed by carbonic anhydrase: ID47_09350.
